UDP-alpha-D-glucuronate biosynthesis in Blastococcus xanthinilyticus

Class: Nucleotide-sugar biosynthesis. Proteins placed by automatic annotation (unreviewed entries).

Sub-pathway: UDP-alpha-D-glucuronate from UDP-alpha-D-glucose
Step 1 of 1: UDP-glucose 6-dehydrogenase (EC 1.1.1.22). Genes: BD833_107131 (A0A5S5CTR2)
  UDP-alpha-D-glucose + 2 NAD(+) + H2O = UDP-alpha-D-glucuronate + 2 NADH + 3 H(+) [RHEA:23596]
